Pathway: Oxidative phosphorylation - Mixta hanseatica
KEGG pathway mhan00190
Organism: Mixta hanseatica (Prokaryotes > Bacteria > Enterobacteria > Mixta)
Derived from the reference map by orthology, which does not show that the pathway is active here.
Only part of this genome's gene assignments is listed here.
Class: Metabolism > Energy metabolism

Reactions:
Succinate + Quinone => Fumarate + Hydroquinone. Quinone + Succinate <=> Hydroquinone + Fumarate (R02164, EC 1.3.5.1). Catalysed by succinate dehydrogenase flavoprotein subunit: sdhA (K6958_06845); succinate dehydrogenase iron-sulfur subunit: K6958_06850; succinate dehydrogenase cytochrome b subunit: sdhC (K6958_06835); succinate dehydrogenase membrane anchor subunit: sdhD (K6958_06840); succinate dehydrogenase flavoprotein subunit: frdA (K6958_18085); succinate dehydrogenase iron-sulfur subunit: K6958_18090; succinate dehydrogenase subunit C: frdC (K6958_18095); succinate dehydrogenase subunit D: frdD (K6958_18100).
Ubiquinone + NADH + H+ => Ubiquinol + NAD+. Ubiquinone + NADH + H+ + 4 H+ <=> Ubiquinol + NAD+ + 4 H+ (R11945, EC 7.1.1.2). Catalysed by NADH-quinone oxidoreductase subunit A: K6958_13980; NADH-quinone oxidoreductase subunit B: K6958_13975; NADH-quinone oxidoreductase subunit E: nuoE (K6958_13965); NADH-quinone oxidoreductase subunit F: nuoF (K6958_13960); NADH-quinone oxidoreductase subunit G: nuoG (K6958_13955); NADH-quinone oxidoreductase subunit H: nuoH (K6958_13950); NADH-quinone oxidoreductase subunit I: nuoI (K6958_13945); NADH-quinone oxidoreductase subunit J: nuoJ (K6958_13940); NADH-quinone oxidoreductase subunit K: nuoK (K6958_13935); NADH-quinone oxidoreductase subunit L: nuoL (K6958_13930); NADH-quinone oxidoreductase subunit M: nuoM (K6958_13925); NADH-quinone oxidoreductase subunit N: nuoN (K6958_13920); NADH-quinone oxidoreductase subunit C/D: nuoC (K6958_13970).

Other genes on the map:
cydX (K6958_06885): cytochrome bd-I oxidase subunit CydX [K00424; EC 7.1.1.7]
cydA (K6958_06875): cytochrome ubiquinol oxidase subunit I [K00425; EC 7.1.1.7]
K6958_09645: cytochrome ubiquinol oxidase subunit I [K00425; EC 7.1.1.7]
K6958_09780: cytochrome ubiquinol oxidase subunit I [K00425; EC 7.1.1.7]
cydB (K6958_06880): cytochrome d ubiquinol oxidase subunit II [K00426; EC 7.1.1.7]
cydB (K6958_09640): cytochrome d ubiquinol oxidase subunit II [K00426; EC 7.1.1.7]
K6958_09775: cytochrome d ubiquinol oxidase subunit II [K00426; EC 7.1.1.7]
ppk1 (K6958_14955): polyphosphate kinase 1 [K00937; EC 2.7.4.1]
ppa (K6958_17825): inorganic diphosphatase [K01507; EC 3.6.1.1]
atpB (K6958_20150): F-type H+-transporting ATPase subunit a [K02108]
atpF (K6958_20160): F-type H+-transporting ATPase subunit b [K02109]
atpE (K6958_20155): F-type H+-transporting ATPase subunit c [K02110]
atpA (K6958_20170): F0F1 ATP synthase subunit alpha [K02111; EC 7.1.2.2, 7.2.2.1]
atpD (K6958_20180): F0F1 ATP synthase subunit beta [K02112; EC 7.1.2.2, 7.2.2.1]
atpH (K6958_20165): F-type H+-transporting ATPase subunit delta [K02113]
atpC (K6958_20185): F-type H+-transporting ATPase subunit epsilon [K02114]
atpG (K6958_20175): F-type H+-transporting ATPase subunit gamma [K02115]
cyoE (K6958_05885): heme o synthase [K02257; EC 2.5.1.141]
cyoA (K6958_05905): cytochrome o ubiquinol oxidase subunit II [K02297; EC 7.1.1.3]
cyoB (K6958_05900): cytochrome o ubiquinol oxidase subunit I [K02298; EC 7.1.1.3]
K6958_05895: cytochrome o ubiquinol oxidase subunit III [K02299]
K6958_08710: NAD(P)/FAD-dependent oxidoreductase [K03885; EC 1.6.5.9]

Modules complete in this genome:
Fumarate reductase, prokaryotes (M00150)
Cytochrome bd ubiquinol oxidase (M00153)
NADH:quinone oxidoreductase, prokaryotes (M00144)
Succinate dehydrogenase, prokaryotes (M00149)
F-type ATPase, prokaryotes and chloroplasts (M00157)
